Organism: Brumimicrobium oceani. Proteins placed by automatic annotation (unreviewed entries).

Sub-pathway: thiamine diphosphate from thiamine phosphate
Step 1 of 1: thiamine-phosphate kinase (EC 2.7.4.16). Genes: thiL (DIT68_07625, A0A2U2XDV7)
  thiamine phosphate + ATP = thiamine diphosphate + ADP [RHEA:15913]

Pathway: thiamine diphosphate biosynthesis (cofactor biosynthesis) in Brumimicrobium oceani.
